Organism: Glycine soja. Proteins placed by automatic annotation (unreviewed entries).

Member: gluconokinase (EC 2.7.1.12). Genes: D0Y65_021997 (A0A0B2PME9), D0Y65_048372 (A0A0B2QLJ0)
  D-gluconate + ATP = 6-phospho-D-gluconate + ADP + H(+) [RHEA:19433]

Pathway: D-gluconate degradation (carbohydrate acid metabolism) in Glycine soja.
